Organism: Bradyrhizobium valentinum. Proteins placed by automatic annotation (unreviewed entries).

Sub-pathway: protoheme from protoporphyrin-IX
Step 1 of 1: protoporphyrin ferrochelatase (EC 4.98.1.1); coproporphyrin ferrochelatase (EC 4.99.1.9). Genes: hemH (CP49_33335, A0A0R3L0P2)
  heme b + 2 H(+) = protoporphyrin IX + Fe(2+) [RHEA:22584]
  Fe-coproporphyrin III + 2 H(+) = coproporphyrin III + Fe(2+) [RHEA:49572]

Pathway: protoheme biosynthesis (porphyrin-containing compound metabolism) in Bradyrhizobium valentinum.
